Organism: Brevibacterium ravenspurgense. Proteins placed by automatic annotation (unreviewed entries).

Sub-pathway: CDP-diacylglycerol from sn-glycerol 3-phosphate
Step 3 of 3: phosphatidate cytidylyltransferase (EC 2.7.7.41). Genes: cdsA (Bravens_00188, A0A150HC82)
  a 1,2-diacyl-sn-glycero-3-phosphate + CTP + H(+) = a CDP-1,2-diacyl-sn-glycerol + diphosphate [RHEA:16229]

Pathway: CDP-diacylglycerol biosynthesis (phospholipid metabolism) in Brevibacterium ravenspurgense.
